RNA processing > pre-mRNA splicing > U2-type-intron-specific major spliceosome > U2 small nuclear ribonucleoprotein particle (snRNP) > splicing factor 3B complex > component SF3B2
Brassica rapa, MapMan bin assignment (PLAZA 5.0)

Identifier: 16.2.1.2.4.2
Parent bin: RNA processing > pre-mRNA splicing > U2-type-intron-specific major spliceosome > U2 small nuclear ribonucleoprotein particle (snRNP) > splicing factor 3B complex

Genes assigned to this bin (2):
- BraA01t01239Z
- BraA08t33486Z
